Methylglyoxal Metabolism in Flavobacterium granuli DSM 19729
Subsystem of EMBL GEMs Flavobacterium granuli DSM 19729, a genome-scale metabolic model of Flavobacterium granuli DSM 19729. It holds 4 reactions and 6 genes.
The model file names no subsystems; reactions are grouped by the subsystem or pathway that their identifiers have in BiGG, VMH, KEGG or MetaCyc, so a group may be only a fragment of its pathway.

- Dihydroxyacetone phosphate → Methylglyoxal + Phosphate in the cytosol. Methylglyoxal synthase (EC 4.2.3.3), encoded by WP_072939660.1 or WP_072942685.1 (can also be spontaneous).
- H+ + Methylglyoxal + NADPH → Acetol + NADP+ in the cytosol. Aldose reductase (methylglyoxal) (EC 1.1.1.-), encoded by WP_072940686.1 or WP_072941616.1.
- Reduced glutathione + Methylglyoxal → (R)-S-Lactoylglutathione in the cytosol. Lactoylglutathione lyase (EC 4.4.1.5), encoded by WP_072941445.1.
- H2O + (R)-S-Lactoylglutathione → Reduced glutathione + H+ + D-Lactate in the cytosol. Hydroxyacylglutathione hydrolase (EC 3.1.2.6), encoded by WP_072944136.1.

Genes: WP_072940686.1, WP_072941616.1, WP_072944136.1, WP_072941445.1, WP_072939660.1, WP_072942685.1